Pentose and glucuronate interconversion in Photorhabdus australis subsp. thailandensis

Class: Carbohydrate metabolism. Proteins placed by automatic annotation (unreviewed entries).

Member: glucuronate isomerase (EC 5.3.1.12). Genes: uxaC (Ppb6_00567, A0A1C0U8P5)
  D-glucuronate = D-fructuronate [RHEA:13049]
  aldehydo-D-galacturonate = keto-D-tagaturonate [RHEA:27702]
Member: mannonate dehydratase (EC 4.2.1.8). Genes: uxuA (Ppb6_00561, A0A1C0U8M0)
  D-mannonate = 2-dehydro-3-deoxy-D-gluconate + H2O [RHEA:20097]
